Pyruvate fermentation in Clostridium homopropionicum DSM 5847

Class: Fermentation. Proteins placed by automatic annotation (unreviewed entries).

Sub-pathway: formate from pyruvate
Step 1 of 1: formate C-acetyltransferase (EC 2.3.1.54). Genes: pflB (CLHOM_31030, A0A0L6Z5I8)
  formate + acetyl-CoA = pyruvate + CoA [RHEA:11844]
